Organism: Jiangella alkaliphila. Proteins placed by automatic annotation (unreviewed entries).

Member: assimilatory sulfite reductase (ferredoxin) (EC 1.8.7.1). Genes: SAMN04488563_0570 (A0A1H2GLW1)
  hydrogen sulfide + 6 oxidized [2Fe-2S]-[ferredoxin] + 3 H2O = sulfite + 6 reduced [2Fe-2S]-[ferredoxin] + 7 H(+) [RHEA:23132]

Pathway: nitrate reduction (assimilation) (nitrogen metabolism) in Jiangella alkaliphila.
